Organism: Homo sapiens

Components:
1. MGP (Matrix Gla protein, UniProt P08493)
2. LPO (Lactoperoxidase, UniProt P22079)
3. TIMM10 (Mitochondrial import inner membrane translocase subunit Tim10, UniProt P62072)
4. PRR27 (Proline-rich protein 27, UniProt Q6MZM9)
5. TIMM10B (Mitochondrial import inner membrane translocase subunit Tim10 B, UniProt Q9Y5J6)
6. TIMM9 (Mitochondrial import inner membrane translocase subunit Tim9, UniProt Q9Y5J7)

hu.MAP: huMAP3_01982.1
Evidence: machine learning method evidence used in automatic assertion (ECO:0008004)

Complex: Predicted complex LPO-MGP-PRR27-TIMM10 and others
Complex Portal accession: CPX-23293